Protein translocation > peroxisome > importomer translocation system > receptor monoubiquitination system > membrane anchor component Pex22
Zea mays, MapMan bin assignment (PLAZA 5.0)

Identifier: 23.4.1.3.3
Parent bin: Protein translocation > peroxisome > importomer translocation system > receptor monoubiquitination system

Genes assigned to this bin (3):
- LOC100276371 (uncharacterized LOC100276371)
- LOC100276441 (Peroxisome biogenesis protein 22)
- LOC100276098 (uncharacterized LOC100276098)
